# LOC103849035 targets

Organism: Brassica rapa
Source: PlantRegMap

Genes with the motif in their promoter (1266):
LOC103249159, LOC103827524, LOC103827630, LOC103827645, LOC103827782, LOC103827860, LOC103827906, LOC103827913, LOC103827953, LOC103827963, LOC103828025, LOC103828044, LOC103828057, LOC103828079, LOC103828105, LOC103828106, LOC103828109, LOC103828139, LOC103828157, LOC103828183, LOC103828263, LOC103828441, LOC103828537, LOC103828580, LOC103828582,
LOC103828621, LOC103828682, LOC103828784, LOC103828800, LOC103828805, LOC103828812, LOC103828836, LOC103828895, LOC103828902, LOC103829037, LOC103829050, LOC103829120, LOC103829124, LOC103829128, LOC103829140, LOC103829165, LOC103829229, LOC103829241, LOC103829331, LOC103829360, LOC103829409, LOC103829423, LOC103829498, LOC103829500, LOC103829505,
LOC103829512, LOC103829524, LOC103829536, LOC103829540, LOC103829588, LOC103829589, LOC103829709, LOC103829720, LOC103829758, LOC103829781, LOC103829958, LOC103829959, LOC103829982, LOC103830026, LOC103830033, LOC103830044, LOC103830054, LOC103830127, LOC103830140, LOC103830172, LOC103830193, LOC103830247, LOC103830254, LOC103830278, LOC103830297,
LOC103830311, LOC103830340, LOC103830362, LOC103830379, LOC103830508, LOC103830510, LOC103830511, LOC103830660, LOC103830769, LOC103830814, LOC103830819, LOC103830833, LOC103830979, LOC103830987, LOC103831007, LOC103831027, LOC103831042, LOC103831068, LOC103831203, LOC103831242, LOC103831244, LOC103831311, LOC103831330, LOC103831331, LOC103831378,
LOC103831447, LOC103831450, LOC103831530, LOC103831543, LOC103831553, LOC103831578, LOC103831581, LOC103831592, LOC103831711, LOC103831717, LOC103831756, LOC103831919, LOC103831943, LOC103831975, LOC103831977, LOC103831978, LOC103831979, LOC103832022, LOC103832077, LOC103832107, LOC103832158, LOC103832179, LOC103832182, LOC103832216, LOC103832227,
LOC103832270, LOC103832279, LOC103832327, LOC103832337, LOC103832359, LOC103832367, LOC103832369, LOC103832405, LOC103832410, LOC103832427, LOC103832499, LOC103832500, LOC103832501, LOC103832516, LOC103832521, LOC103832547, LOC103832548, LOC103832549, LOC103832562, LOC103832564, LOC103832565, LOC103832575, LOC103832588, LOC103832627, LOC103832639,
LOC103832744, LOC103832859, LOC103832884, LOC103832991, LOC103832997, LOC103833150, LOC103833154, LOC103833256, LOC103833329, LOC103833507, LOC103833521, LOC103833543, LOC103833547, LOC103833772, LOC103833773, LOC103833785, LOC103833795, LOC103833917, LOC103833932, LOC103834051, LOC103834053, LOC103834105, LOC103834148, LOC103834204, LOC103834253,
LOC103834271, LOC103834410, LOC103834465, LOC103834588, LOC103834603, LOC103834636, LOC103834656, LOC103834661, LOC103834674, LOC103834695, LOC103834711, LOC103834743, LOC103834753, LOC103834761, LOC103834766, LOC103834829, LOC103834852, LOC103834853, LOC103834869, LOC103834870, LOC103834981, LOC103834998, LOC103835032, LOC103835186, LOC103835224,
LOC103835311, LOC103835341, LOC103835378, LOC103835386, LOC103835407, LOC103835472, LOC103835503, LOC103835533, LOC103835588, LOC103835626, LOC103835722, LOC103835729, LOC103835784, LOC103835789, LOC103835827, LOC103835857, LOC103835859, LOC103835868, LOC103835872, LOC103835908, LOC103835961, LOC103835962, LOC103836007, LOC103836011, LOC103836016,
LOC103836024, LOC103836085, LOC103836096, LOC103836097, LOC103836119, LOC103836130, LOC103836196, LOC103836202, LOC103836205, LOC103836258, LOC103836388, LOC103836440, LOC103836442, LOC103836457, LOC103836467, LOC103836469, LOC103836470, LOC103836471, LOC103836607, LOC103836608, LOC103836618, LOC103836633, LOC103836740, LOC103836748, LOC103836796,
LOC103836797, LOC103836812, LOC103836823, LOC103836824, LOC103836883, LOC103836924, LOC103836976, LOC103836996, LOC103837002, LOC103837005, LOC103837014, LOC103837029, LOC103837046, LOC103837110, LOC103837118, LOC103837119, LOC103837158, LOC103837231, LOC103837244, LOC103837334, LOC103837347, LOC103837416, LOC103837422, LOC103837436, LOC103837455,
LOC103837461, LOC103837466, LOC103837517, LOC103837555, LOC103837570, LOC103837593, LOC103837605, LOC103837613, LOC103837634, LOC103837651, LOC103837684, LOC103837686, LOC103837752, LOC103837818, LOC103837881, LOC103837891, LOC103837906, LOC103837941, LOC103837952, LOC103837997, LOC103838125, LOC103838131, LOC103838138, LOC103838146, LOC103838149,
LOC103838165, LOC103838232, LOC103838325, LOC103838346, LOC103838368, LOC103838382, LOC103838402, LOC103838427, LOC103838461, LOC103838501, LOC103838518, LOC103838525, LOC103838577, LOC103838625, LOC103838643, LOC103838670, LOC103838671, LOC103838672, LOC103838804, LOC103838829, LOC103838894, LOC103838951, LOC103839020, LOC103839029, LOC103839071,
LOC103839129, LOC103839156, LOC103839202, LOC103839286, LOC103839330, LOC103839333, LOC103839361, LOC103839362, LOC103839419, LOC103839431, LOC103839484, LOC103839488, LOC103839532, LOC103839543, LOC103839737, LOC103839776, LOC103839794, LOC103839824, LOC103839909, LOC103840115, LOC103840142, LOC103840150, LOC103840153, LOC103840181, LOC103840256,
LOC103840360, LOC103840371, LOC103840372, LOC103840378, LOC103840406, LOC103840411, LOC103840412, LOC103840454, LOC103840481, LOC103840552, LOC103840656, LOC103840679, LOC103840702, LOC103840718, LOC103840823, LOC103840927, LOC103840936, LOC103840967, LOC103841014, LOC103841065, LOC103841089, LOC103841124, LOC103841127, LOC103841145, LOC103841159,
LOC103841161, LOC103841232, LOC103841241, LOC103841262, LOC103841265, LOC103841296, LOC103841316, LOC103841368, LOC103841369, LOC103841413, LOC103841428, LOC103841454, LOC103841456, LOC103841475, LOC103841487, LOC103841515, LOC103841559, LOC103841592, LOC103841596, LOC103841641, LOC103841656, LOC103841686, LOC103841706, LOC103841794, LOC103841891,
LOC103841974, LOC103841996, LOC103842011, LOC103842048, LOC103842067, LOC103842068, LOC103842082, LOC103842113, LOC103842129, LOC103842130, LOC103842257, LOC103842367, LOC103842383, LOC103842413, LOC103842430, LOC103842503, LOC103842540, LOC103842584, LOC103842601, LOC103842634, LOC103842657, LOC103842658, LOC103842669, LOC103842683, LOC103842804,
LOC103842858, LOC103842932, LOC103842937, LOC103842957, LOC103842991, LOC103843019, LOC103843020, LOC103843109, LOC103843120, LOC103843144, LOC103843171, LOC103843262, LOC103843355, LOC103843381, LOC103843390, LOC103843410, LOC103843455, LOC103843464, LOC103843470, LOC103843499, LOC103843514, LOC103843563, LOC103843576, LOC103843611, LOC103843642,
LOC103843710, LOC103843919, LOC103843920, LOC103844017, LOC103844022, LOC103844062, LOC103844108, LOC103844188, LOC103844191, LOC103844223, LOC103844233, LOC103844234, LOC103844243, LOC103844407, LOC103844447, LOC103844505, LOC103844535, LOC103844623, LOC103844721, LOC103844736, LOC103844832, LOC103844849, LOC103844983, LOC103845011, LOC103845031,
LOC103845056, LOC103845093, LOC103845095, LOC103845100, LOC103845104, LOC103845137, LOC103845175, LOC103845249, LOC103845275, LOC103845276, LOC103845367, LOC103845378, LOC103845404, LOC103845474, LOC103845560, LOC103845564, LOC103845593, LOC103845594, LOC103845603, LOC103845632, LOC103845633, LOC103845634, LOC103845686, LOC103845718, LOC103845780,
LOC103845788, LOC103845799, LOC103845857, LOC103845908, LOC103845922, LOC103845935, LOC103845936, LOC103846070, LOC103846137, LOC103846294, LOC103846305, LOC103846327, LOC103846354, LOC103846357, LOC103846397, LOC103846455, LOC103846458, LOC103846460, LOC103846487, LOC103846534, LOC103846557, LOC103846561, LOC103846586, LOC103846591, LOC103846614,
LOC103846630, LOC103846694, LOC103846695, LOC103846697, LOC103846718, LOC103846737, LOC103846780, LOC103846809, LOC103846813, LOC103846842, LOC103846867, LOC103846878, LOC103847085, LOC103847086, LOC103847102, LOC103847152, LOC103847161, LOC103847191, LOC103847218, LOC103847229, LOC103847244, LOC103847275, LOC103847360, LOC103847393, LOC103847404,
LOC103847407, LOC103847422, LOC103847470, LOC103847576, LOC103847578, LOC103847641, LOC103847723, LOC103847770, LOC103847890, LOC103848074, LOC103848093, LOC103848113, LOC103848302, LOC103848460, LOC103848470, LOC103848557, LOC103848571, LOC103848577, LOC103848641, LOC103848725, LOC103848848, LOC103848976, LOC103849152, LOC103849160, LOC103849182,
LOC103849213, LOC103849251, LOC103849252, LOC103849298, LOC103849323, LOC103849427, LOC103849449, LOC103849461, LOC103849651, LOC103849745, LOC103849815, LOC103849859, LOC103849860, LOC103849863, LOC103849889, LOC103850005, LOC103850073, LOC103850105, LOC103850112, LOC103850126, LOC103850155, LOC103850178, LOC103850191, LOC103850197, LOC103850305,
LOC103850412, LOC103850459, LOC103850463, LOC103850466, LOC103850484, LOC103850519, LOC103850543, LOC103850602, LOC103850651, LOC103850713, LOC103850774, LOC103850776, LOC103850793, LOC103850803, LOC103850874, LOC103850951, LOC103851039, LOC103851092, LOC103851145, LOC103851188, LOC103851189, LOC103851300, LOC103851377, LOC103851378, LOC103851385,
LOC103851637, LOC103851675, LOC103851900, LOC103851987, LOC103852040, LOC103852041, LOC103852087, LOC103852088, LOC103852099, LOC103852120, LOC103852164, LOC103852195, LOC103852425, LOC103852493, LOC103852547, LOC103852554, LOC103852555, LOC103852596, LOC103852622, LOC103852698, LOC103852849, LOC103852866, LOC103852922, LOC103852923, LOC103852953,
LOC103853058, LOC103853072, LOC103853074, LOC103853087, LOC103853135, LOC103853150, LOC103853163, LOC103853205, LOC103853288, LOC103853289, LOC103853344, LOC103853429, LOC103853551, LOC103853625, LOC103853633, LOC103853681, LOC103853698, LOC103853707, LOC103853717, LOC103853742, LOC103853763, LOC103853778, LOC103853821, LOC103853850, LOC103854076,
LOC103854138, LOC103854159, LOC103854161, LOC103854239, LOC103854270, LOC103854283, LOC103854295, LOC103854300, LOC103854387, LOC103854429, LOC103854532, LOC103854533, LOC103854562, LOC103854618, LOC103854643, LOC103854644, LOC103854768, LOC103854771, LOC103854861, LOC103854867, LOC103854963, LOC103855033, LOC103855059, LOC103855100, LOC103855232,
LOC103855280, LOC103855298, LOC103855346, LOC103855350, LOC103855351, LOC103855394, LOC103855435, LOC103855477, LOC103855501, LOC103855504, LOC103855594, LOC103855607, LOC103855634, LOC103855646, LOC103855647, LOC103855649, LOC103855671, LOC103855672, LOC103855696, LOC103855699, LOC103855742, LOC103855745, LOC103855762, LOC103855776, LOC103855813,
LOC103855829, LOC103855888, LOC103855889, LOC103855892, LOC103855915, LOC103855988, LOC103856099, LOC103856213, LOC103856215, LOC103856224, LOC103856226, LOC103856230, LOC103856282, LOC103856333, LOC103856349, LOC103856411, LOC103856425, LOC103856426, LOC103856471, LOC103856486, LOC103856487, LOC103856498, LOC103856529, LOC103856538, LOC103856581,
LOC103856605, LOC103856646, LOC103856740, LOC103856779, LOC103856795, LOC103856831, LOC103856861, LOC103856894, LOC103856895, LOC103856989, LOC103857020, LOC103857093, LOC103857139, LOC103857140, LOC103857165, LOC103857200, LOC103857231, LOC103857260, LOC103857274, LOC103857276, LOC103857304, LOC103857317, LOC103857363, LOC103857467, LOC103857558,
LOC103857718, LOC103857732, LOC103857740, LOC103857810, LOC103857813, LOC103857815, LOC103857844, LOC103857877, LOC103857901, LOC103857913, LOC103858039, LOC103858164, LOC103858285, LOC103858410, LOC103858434, LOC103858473, LOC103858487, LOC103858549, LOC103858581, LOC103858598, LOC103858617, LOC103858621, LOC103858681, LOC103858684, LOC103858693,
LOC103858699, LOC103858708, LOC103858746, LOC103858832, LOC103858874, LOC103858881, LOC103858884, LOC103858904, LOC103858905, LOC103858917, LOC103858948, LOC103859073, LOC103859090, LOC103859118, LOC103859264, LOC103859265, LOC103859297, LOC103859315, LOC103859373, LOC103859434, LOC103859435, LOC103859450, LOC103859461, LOC103859586, LOC103859587,
LOC103859644, LOC103859690, LOC103859703, LOC103859792, LOC103859880, LOC103859882, LOC103859907, LOC103860076, LOC103860085, LOC103860098, LOC103860117, LOC103860142, LOC103860184, LOC103860307, LOC103860313, LOC103860382, LOC103860396, LOC103860435, LOC103860535, LOC103860553, LOC103860555, LOC103860615, LOC103860664, LOC103860669, LOC103860697,
LOC103860732, LOC103860812, LOC103860833, LOC103860836, LOC103860837, LOC103860842, LOC103860854, LOC103860868, LOC103860885, LOC103860932, LOC103860937, LOC103860939, LOC103860978, LOC103861043, LOC103861050, LOC103861051, LOC103861076, LOC103861082, LOC103861098, LOC103861224, LOC103861229, LOC103861287, LOC103861341, LOC103861346, LOC103861355,
LOC103861516, LOC103861558, LOC103861567, LOC103861600, LOC103861651, LOC103861652, LOC103861769, LOC103861816, LOC103861837, LOC103861846, LOC103861864, LOC103861904, LOC103861922, LOC103861923, LOC103861927, LOC103861989, LOC103862061, LOC103862082, LOC103862166, LOC103862344, LOC103862348, LOC103862463, LOC103862487, LOC103862493, LOC103862496,
LOC103862610, LOC103862672, LOC103862733, LOC103862751, LOC103862766, LOC103862768, LOC103862790, LOC103862872, LOC103862897, LOC103862907, LOC103862966, LOC103862979, LOC103863088, LOC103863089, LOC103863119, LOC103863141, LOC103863195, LOC103863199, LOC103863228, LOC103863244, LOC103863270, LOC103863349, LOC103863379, LOC103863384, LOC103863404,
LOC103863410, LOC103863413, LOC103863414, LOC103863415, LOC103863416, LOC103863418, LOC103863419, LOC103863455, LOC103863472, LOC103863491, LOC103863507, LOC103863508, LOC103863513, LOC103863639, LOC103863779, LOC103863782, LOC103863788, LOC103863870, LOC103863897, LOC103863914, LOC103863920, LOC103863951, LOC103863982, LOC103864030, LOC103864054,
LOC103864062, LOC103864121, LOC103864160, LOC103864168, LOC103864215, LOC103864279, LOC103864291, LOC103864292, LOC103864378, LOC103864419, LOC103864480, LOC103864553, LOC103864707, LOC103864731, LOC103864844, LOC103864921, LOC103864974, LOC103864977, LOC103864985, LOC103865017, LOC103865096, LOC103865118, LOC103865203, LOC103865241, LOC103865269,
LOC103865317, LOC103865336, LOC103865340, LOC103865356, LOC103865460, LOC103865512, LOC103865585, LOC103865628, LOC103865701, LOC103865853, LOC103865869, LOC103865897, LOC103865987, LOC103866034, LOC103866047, LOC103866136, LOC103866202, LOC103866325, LOC103866345, LOC103866360, LOC103866380, LOC103866409, LOC103866438, LOC103866506, LOC103866544,
LOC103866619, LOC103866667, LOC103866772, LOC103866775, LOC103866862, LOC103866868, LOC103866893, LOC103866903, LOC103866930, LOC103866931, LOC103866975, LOC103867016, LOC103867033, LOC103867051, LOC103867056, LOC103867121, LOC103867158, LOC103867186, LOC103867187, LOC103867211, LOC103867240, LOC103867243, LOC103867318, LOC103867400, LOC103867431,
LOC103867434, LOC103867534, LOC103867540, LOC103867561, LOC103867563, LOC103867571, LOC103867733, LOC103867781, LOC103867789, LOC103867857, LOC103867859, LOC103867904, LOC103867933, LOC103867995, LOC103868016, LOC103868036, LOC103868066, LOC103868074, LOC103868099, LOC103868192, LOC103868194, LOC103868202, LOC103868210, LOC103868269, LOC103868419,
LOC103868452, LOC103868498, LOC103868499, LOC103868501, LOC103868693, LOC103868742, LOC103868781, LOC103868793, LOC103868798, LOC103868806, LOC103868945, LOC103868948, LOC103868991, LOC103869045, LOC103869049, LOC103869087, LOC103869096, LOC103869139, LOC103869167, LOC103869326, LOC103869355, LOC103869441, LOC103869460, LOC103869461, LOC103869497,
LOC103869534, LOC103869572, LOC103869578, LOC103869579, LOC103869615, LOC103869630, LOC103869637, LOC103869668, LOC103869720, LOC103869727, LOC103869745, LOC103869792, LOC103869826, LOC103869849, LOC103869863, LOC103869872, LOC103869890, LOC103869908, LOC103869922, LOC103869940, LOC103869941, LOC103869980, LOC103870005, LOC103870010, LOC103870012,
LOC103870036, LOC103870037, LOC103870039, LOC103870046, LOC103870077, LOC103870175, LOC103870257, LOC103870413, LOC103870430, LOC103870469, LOC103870475, LOC103870547, LOC103870597, LOC103870624, LOC103870633, LOC103870721, LOC103870757, LOC103870827, LOC103870908, LOC103870925, LOC103870932, LOC103870939, LOC103870946, LOC103870973, LOC103870976,
LOC103871021, LOC103871064, LOC103871088, LOC103871090, LOC103871143, LOC103871224, LOC103871228, LOC103871260, LOC103871589, LOC103871591, LOC103871610, LOC103871688, LOC103871717, LOC103871765, LOC103871871, LOC103871875, LOC103871924, LOC103871935, LOC103871949, LOC103871967, LOC103872001, LOC103872053, LOC103872054, LOC103872077, LOC103872086,
LOC103872288, LOC103872291, LOC103872298, LOC103872320, LOC103872321, LOC103872349, LOC103872412, LOC103872447, LOC103872455, LOC103872465, LOC103872497, LOC103872499, LOC103872538, LOC103872539, LOC103872636, LOC103872650, LOC103872653, LOC103872710, LOC103872718, LOC103872723, LOC103872730, LOC103872747, LOC103872751, LOC103872774, LOC103872782,
LOC103872828, LOC103872844, LOC103872856, LOC103872901, LOC103872909, LOC103873010, LOC103873058, LOC103873104, LOC103873105, LOC103873184, LOC103873249, LOC103873264, LOC103873274, LOC103873277, LOC103873479, LOC103873496, LOC103873511, LOC103873522, LOC103873567, LOC103873580, LOC103873589, LOC103873613, LOC103873738, LOC103873785, LOC103873818,
LOC103873837, LOC103873838, LOC103873843, LOC103873919, LOC103873921, LOC103873999, LOC103874031, LOC103874112, LOC103874116, LOC103874177, LOC103874185, LOC103874237, LOC103874258, LOC103874276, LOC103874351, LOC103874363, LOC103874364, LOC103874481, LOC103874490, LOC103874499, LOC103874526, LOC103874562, LOC103874584, LOC103874606, LOC103874623,
LOC103874685, LOC103874686, LOC103874709, LOC103874818, LOC103874824, LOC103874864, LOC103874879, LOC103874907, LOC103874909, LOC103874914, LOC103874953, LOC103874973, LOC103874994, LOC103875098, LOC103875218, LOC103875219, LOC103875224, LOC103875264, LOC103875265, LOC103875312, LOC103875352, MIR164A, TRNAA-AGC, TRNAC-GCA, TRNAD-GUC,
TRNAE-CUC, TRNAF-GAA, TRNAH-GUG, TRNAK-UUU, TRNAL-AAG, TRNAL-CAA, TRNAL-UAG, TRNAM-CAU, TRNAP-UGG, TRNAR-ACG, TRNAR-CCU, TRNAR-UCU, TRNAS-CGA, TRNAV-CAC, TRNAV-GAC, TRNAY-GUA
